D-glycero-D-manno-heptose 7-phosphate biosynthesis in Chimaeribacter californicus

Class: Carbohydrate biosynthesis. Proteins placed by automatic annotation (unreviewed entries).

Sub-pathway: D-glycero-alpha-D-manno-heptose 7-phosphate and D-glycero-beta-D-manno-heptose 7-phosphate from sedoheptulose 7-phosphate
Step 1 of 1: D-sedoheptulose-7-phosphate isomerase (EC 5.3.1.28). Genes: gmhA (CYR55_18470, A0A2N5DYD5)
  2 D-sedoheptulose 7-phosphate = D-glycero-alpha-D-manno-heptose 7-phosphate + D-glycero-beta-D-manno-heptose 7-phosphate [RHEA:27489]
